MapMan bin: DNA damage response > nonhomologous end-joining (NHEJ) repair
Species: Utricularia gibba
Database: MapMan bin assignment (PLAZA 5.0)
Identifier: 14.4
Parent bin: DNA damage response
Child terms with annotated genes: DNA damage response > nonhomologous end-joining (NHEJ) repair > Ku70-Ku80 helicase complex (3); DNA damage response > nonhomologous end-joining (NHEJ) repair > LIG4-XRCC4 ligase complex (1); DNA damage response > nonhomologous end-joining (NHEJ) repair > protein ADP-ribosyltransferase (PARP3) (1)

DNA damage response > nonhomologous end-joining (NHEJ) repair > Ku70-Ku80 helicase complex (3):
- unitig_578.g15953
- unitig_578.g15954
- unitig_749.g13780

DNA damage response > nonhomologous end-joining (NHEJ) repair > LIG4-XRCC4 ligase complex (1):
- unitig_27.g24743

DNA damage response > nonhomologous end-joining (NHEJ) repair > protein ADP-ribosyltransferase (PARP3) (1):
unitig_747.g21947
